AGORA2 Sphingomonas paucimobilis HER1398: Aminosugar metabolism
Organism: Sphingomonas paucimobilis HER1398
15 reactions and 27 genes.

1. N-Acetylneuraminate lyase (ACNML), EC 4.1.3.3
   N-acetylneuraminate → N-acetyl-D-mannosamine + Pyruvate  (cytosol)
   Genes: (g.210585.CDS.3433 or g.210585.CDS.574) or (g.210585.CDS.574 or g.210585.CDS.3433)
   Rhea 23299; KEGG R01811; MetaNetX MNXR95296

2. N-Acetylglucosamine 2-Epimerase (ACGAM2E), EC 5.1.3.8
   N-acetyl-D-glucosamine ⇌ N-acetyl-D-mannosamine  (cytosol)
   Genes: g.210585.CDS.365 or g.210585.CDS.3218
   KEGG R01207; MetaNetX MNXR95247

3. UDP-N-acetyl-D-glucosamine 2-epimerase (Hydrolysis) (UAG2EMA), EC 3.2.1.183, 5.1.3.14, 5.1.3.7
   H2O + UDP-N-acetyl-alpha-D-glucosamine(2-) ⇌ N-acetyl-D-mannosamine + H+ + UDP  (cytosol)
   Genes: g.210585.CDS.3766
   KEGG R00414; MetaNetX MNXR105025

4. Hexosaminidase (AHEXASE3), EC 3.2.1.52
   N,N-diacetylchitobiose + H2O ⇌ 2 N-acetyl-D-glucosamine  (cytosol)
   Genes: g.210585.CDS.1284 or g.210585.CDS.2091 or g.210585.CDS.3071 or g.210585.CDS.2978 or g.210585.CDS.3127
   MetaNetX MNXR5635

5. N-Acetyl-D-glucosamine amidohydrolase (ACGAMH)
   N-acetyl-D-glucosamine + H2O → Acetate + D-Glucosamine  (cytosol)
   Genes: g.210585.CDS.3510
   MetaNetX MNXR5411

6. N-Acetylglucosamine Kinase (ACGAMK), EC 2.7.1.59
   N-acetyl-D-glucosamine + ATP → N-acetyl-D-glucosamine 6-phosphate(2-) + ADP + H+  (cytosol)
   Rhea 17420; KEGG R01201; MetaNetX MNXR95249

7. N-Acetylglucosamine-6-Phosphate Deacetylase (AGDC), EC 3.5.1.25
   N-acetyl-D-glucosamine 6-phosphate(2-) + H2O → Acetate + D-Glucosamine 6-phosphate  (cytosol)
   Genes: g.210585.CDS.3311 or g.210585.CDS.2751 or g.210585.CDS.1320 or g.210585.CDS.3673 or g.210585.CDS.1891
   Rhea 22939; KEGG R02059; MetaNetX MNXR95528

8. Glucosamine-6-Phosphate Deaminase (G6PDA), EC 3.5.99.6
   D-Glucosamine 6-phosphate + H2O → D-Fructose 6-phosphate + Ammonium  (cytosol)
   Genes: g.210585.CDS.1195 or g.210585.CDS.2077 or g.210585.CDS.3357 or g.210585.CDS.2035
   Rhea 12175; KEGG R00765; MetaNetX MNXR99905

9. Glutamine-Fructose-6-Phosphate Transaminase (GF6PTA), EC 2.6.1.16
   D-Fructose 6-phosphate + L-glutamine → D-Glucosamine 6-phosphate + L-glutamate  (cytosol)
   Genes: g.210585.CDS.4031
   MetaNetX MNXR100107

10. CDPglucose 4,6-hydro-lyase (CDPGHL), EC 4.2.1.45
   CDPglucose → CDP-4-dehydro-6-deoxy-D-glucose + H2O  (cytosol)
   Genes: g.210585.CDS.3797
   MetaNetX MNXR15051

11. CMP Sialic Acid Synthase (CMPSAS), EC 2.7.7.43
   N-acetylneuraminate + CTP → CMP-N-acetyl-beta-neuraminate(2-) + Diphosphate  (cytosol)
   Genes: g.210585.CDS.2548
   MetaNetX MNXR68555

12. UDP-N-acetylglucosamine 2-epimerase (UAG2E), EC 5.1.3.14
   UDP-N-acetyl-alpha-D-glucosamine(2-) ⇌ UDP-N-acetyl-D-mannosamine  (cytosol)
   Genes: g.210585.CDS.3766
   MetaNetX MNXR55976

13. UDP-N-Acetylglucosamine 4-Epimerase (UAG4E), EC 5.1.3.7
   UDP-N-acetyl-alpha-D-glucosamine(2-) ⇌ UDP-N-acetyl-D-galactosamine(2-)  (cytosol)
   Genes: g.210585.CDS.3112 or g.210585.CDS.3295
   MetaNetX MNXR55978

14. UDP-N-acetylglucosamine acyltransferase (UAGAAT), EC 2.3.1.129
   (R)-3-Hydroxytetradecanoyl-[acyl-carrier protein] + UDP-N-acetyl-alpha-D-glucosamine(2-) ⇌ acyl carrier protein + UDP-3-O-(3-hydroxytetradecanoyl)-N-acetylglucosamine  (cytosol)
   Genes: g.210585.CDS.3507
   MetaNetX MNXR38095

15. UDP-N-acetylglucosamine 1-carboxyvinyltransferase (EC 2.5.1.7) (UAGCVT_r)
   Phosphoenolpyruvate + UDP-N-acetyl-alpha-D-glucosamine(2-) ⇌ phosphate + UDP-N-acetyl-3-O-(1-carboxyvinyl)-D-glucosamine  (cytosol)
   Genes: g.210585.CDS.1865
   MetaNetX MNXR55980